A KEGG organism pathway
Organism: Amycolatopsis thermalba (Prokaryotes > Bacteria > Actinomycetota > Amycolatopsis)
Projected from a reference pathway through KEGG orthologs, so not all of it need apply to this organism.
Only part of this genome's gene assignments is listed here.

[Reactions]
2-Chloromaleylacetate => 2-Maleylacetate. 2-Chloromaleylacetate + NADH <=> 2-Maleylacetate + NAD+ + Cl- (R05355, EC 1.3.1.32). Catalysed by maleylacetate reductase: L1857_22510.
2,5-Dichloro-carboxymethylenebut-2-en-4-olide => 2,5-Dichloro-4-oxohex-2-enedioate. 2,5-Dichloro-carboxymethylenebut-2-en-4-olide + H2O <=> 2,5-Dichloro-4-oxohex-2-enedioate (R06835, EC 3.1.1.45). Catalysed by carboxymethylenebutenolidase: L1857_00825, L1857_08345.
2,5-Dichloro-4-oxohex-2-enedioate => 2-Chloro-3-oxoadipate. 2,5-Dichloro-4-oxohex-2-enedioate + 2 NADH + 2 H+ <=> 2-Chloro-3-oxoadipate + Hydrochloric acid + 2 NAD+ (R06848, EC 1.3.1.32). Catalysed by maleylacetate reductase: L1857_22510.
Chloroacetic acid => Glycolate. Chloroacetic acid + H2O <=> Glycolate + Hydrochloric acid (R05287, EC 3.8.1.2). Catalysed by 2-haloacid dehalogenase: L1857_24445.
cis-2-Chloro-4-carboxymethylenebut-2-en-1,4-olide => 2-Chloromaleylacetate. cis-2-Chloro-4-carboxymethylenebut-2-en-1,4-olide + H2O <=> 2-Chloromaleylacetate (R05511, EC 3.1.1.45). Catalysed by carboxymethylenebutenolidase: L1857_00825, L1857_08345.
trans-4-Carboxymethylenebut-2-en-4-olide => 2-Maleylacetate. trans-4-Carboxymethylenebut-2-en-4-olide + H2O <=> 2-Maleylacetate (R06838, EC 3.1.1.45). Catalysed by carboxymethylenebutenolidase: L1857_00825, L1857_08345.
4-Chlorocatechol => 3-Chloro-cis,cis-muconate. 4-Chlorocatechol + Oxygen <=> 3-Chloro-cis,cis-muconate (R04258, EC 1.13.11.1). Catalysed by catechol 1,2-dioxygenase: catA (L1857_13565).
cis-4-Carboxymethylenebut-2-en-4-olide => 2-Maleylacetate. cis-4-Carboxymethylenebut-2-en-4-olide + H2O <=> 2-Maleylacetate (R03893, EC 3.1.1.45). Catalysed by carboxymethylenebutenolidase: L1857_00825, L1857_08345.
Protoanemonin => cis-Acetylacrylate. Protoanemonin + H2O <=> cis-Acetylacrylate (R05510, EC 3.1.1.45). Catalysed by carboxymethylenebutenolidase: L1857_00825, L1857_08345.
Tetrachlorocatechol => Tetrachloro-cis,cis-muconate. Tetrachlorocatechol + Oxygen <=> Tetrachloro-cis,cis-muconate (R09134, EC 1.13.11.1). Catalysed by catechol 1,2-dioxygenase: catA.
2,3,5-Trichlorodienelactone => 2,3,5-Trichloromaleylacetate. 2,3,5-Trichlorodienelactone + H2O <=> 2,3,5-Trichloromaleylacetate (R09136, EC 3.1.1.45). Catalysed by carboxymethylenebutenolidase: L1857_00825, L1857_08345.
2,3,5-Trichloromaleylacetate => 2,4-Dichloro-3-oxoadipate. 2,3,5-Trichloromaleylacetate + 2 NADH + 2 H+ <=> 2,4-Dichloro-3-oxoadipate + 2 NAD+ + Hydrochloric acid (R09137, EC 1.3.1.32). Catalysed by maleylacetate reductase: L1857_22510.
2,3,5-Trichloromaleylacetate => 2,4-Dichloro-3-oxoadipate. 2,3,5-Trichloromaleylacetate + 2 NADPH + 2 H+ <=> 2,4-Dichloro-3-oxoadipate + 2 NADP+ + Hydrochloric acid (R09138, EC 1.3.1.32). Catalysed by maleylacetate reductase: L1857_22510.

The pathway described above: Chlorocyclohexane and chlorobenzene degradation - Amycolatopsis thermalba
KEGG pathway athm00361
Class: Metabolism > Xenobiotics biodegradation and metabolism
